Butanoate metabolism in unclassified Christensenellaceae-Catabacteriaceae (metagenomic species pangenome msp_0298)
Subsystem of Gut microbiome atlas model msp_0298, a genome-scale metabolic model of unclassified Christensenellaceae-Catabacteriaceae (metagenomic species pangenome msp_0298). It holds 8 reactions.
The model file names no subsystems; reactions are grouped by the subsystem or pathway that their identifiers have in BiGG, VMH, KEGG or MetaCyc, so a group may be only a fragment of its pathway.

reaction | equation | compartment | EC | gene rule | PMID
rxn00869: butyraldehyde:NAD+ oxidoreductase (CoA-acetylating) | NAD + CoA + Butanal -> NADH + H+ + Butyryl-CoA | cytosol | 1.2.1.10, 1.2.1.57 | - | -
rxn01201: 4-Hydroxybutanoate:NAD+ oxidoreductase | NADH + H+ + 4-Oxobutanoate -> NAD + 4-Hydroxybutanoate | cytosol | 1.1.1.61 | - | -
rxn03641: acetyl-CoA: 4-hydroxybutanoate CoA transferase | Acetyl-CoA + 4-Hydroxybutanoate <-> Acetate + 4-Hydroxybutyryl-CoA | cytosol | 2.8.3.- | - | -
rxn03642: 4-hydroxybutyryl-CoA dehydratase | 4-Hydroxybutyryl-CoA <-> H2O + 3-Butenoyl-CoA | cytosol | 4.2.1.120 | - | -
rxn02171: Vinylacetyl-CoA delta3-delta2-isomerase | 3-Butenoyl-CoA <-> Crotonyl-CoA | cytosol | 5.3.3.3 | - | -
rxn02527 | NADH + H+ + Butanal -> NAD + n-Butanol | cytosol | 1.1.1.- | - | -
rxn02528 | NADPH + H+ + Butanal <-> NADP + n-Butanol | cytosol | 1.1.1.- | - | -
rxn03468: 3-Butyn-1-al:NAD+ oxidoreductase | H2O + NAD + 3-Butyn-1-al -> NADH + 2 H+ + 3-Butynoate | cytosol | 1.2.1.3 | - | -